Pathway: Sulfur relay system - Limnobaculum zhutongyuii
KEGG pathway prag04122
Organism: Limnobaculum zhutongyuii (Prokaryotes > Bacteria > Enterobacteria > Limnobaculum)
The steps and any description are KEGG's general ones. This genome's genes are matched to them by orthology.
Class: Genetic Information Processing > Folding, sorting and degradation

[Interactions and regulation (reference wiring, genes placed by orthology)]
- EKN56_17675 [iscS] activates tusA.
- tusA activates tusD.
- tusD activates tusC and tusE.
- tusE activates mnmA by binding.
- EKN56_10170 [moaD] binds moeB.
- EKN56_10170 [moaD] activates moaE.
- EKN56_17675 [iscS] activates moeB.
- dsrH activates tusC.
- EKN56_17675 [iscS] activates thiI.
- thiI binds EKN56_17900 [thiF].
- thiS activates EKN56_17900 [thiF].

[Genes]
- EKN56_17675: IscS subfamily cysteine desulfurase [K04487; EC 2.8.1.7]
- tusA (EKN56_18990): sulfurtransferase TusA [K04085; EC 2.8.1.-]
- dsrH (EKN56_18605): sulfurtransferase complex subunit TusB [K07237]
- tusC (EKN56_18610): sulfurtransferase complex subunit TusC [K07236]
- tusD (EKN56_18615): sulfurtransferase complex subunit TusD [K07235; EC 2.8.1.-]
- tusE (EKN56_06745): sulfurtransferase TusE [K11179; EC 2.8.1.-]
- mnmA (EKN56_06825): tRNA 2-thiouridine(34) synthase MnmA [K00566; EC 2.8.1.13]
- moaE (EKN56_10165): molybdopterin synthase catalytic subunit MoaE [K03635; EC 2.8.1.12]
- moaA (EKN56_10185): GTP 3',8-cyclase MoaA [K03639; EC 4.1.99.22]
- EKN56_10170: molybdopterin synthase sulfur carrier subunit [K03636]
- moeB (EKN56_09935): molybdopterin-synthase adenylyltransferase MoeB [K21029; EC 2.7.7.80]
- moaC (EKN56_10175): cyclic pyranopterin monophosphate synthase MoaC [K03637; EC 4.6.1.17]
- EKN56_14245: molybdopterin adenylyltransferase [K03831; EC 2.7.7.75]
- moaB (EKN56_10180): molybdenum cofactor biosynthesis protein B [K03638; EC 2.7.7.75]
- thiI (EKN56_04530): tRNA 4-thiouridine(8) synthase ThiI [K03151; EC 2.8.1.4]
- thiS (EKN56_17905): sulfur carrier protein ThiS [K03154]
- EKN56_17900: HesA/MoeB/ThiF family protein [K03148; EC 2.7.7.73]
